Tetrahydrobiopterin biosynthesis in Prunella himalayana

Class: Cofactor biosynthesis. Proteins placed by automatic annotation (unreviewed entries).

Other members. Genes: Pts (PRUHIM_R14388, A0A7K5R4W9)
